Pathway: Naphthalene degradation - Mycobacterium tuberculosis H37Rv
KEGG pathway mtu00626
Organism: Mycobacterium tuberculosis H37Rv (Prokaryotes > Bacteria > Actinomycetota > Mycobacterium)
The steps and any description are KEGG's general ones. This genome's genes are matched to them by orthology.
Class: Metabolism > Xenobiotics biodegradation and metabolism

[Reactions]
- 1-Hydroxymethylnaphthalene => 1-Naphthaldehyde. 1-Hydroxymethylnaphthalene + NAD+ <=> 1-Naphthaldehyde + NADH + H+ (R06917, EC 1.1.1.1). Catalysed by alcohol dehydrogenase: adh (Rv1530); S-(hydroxymethyl)glutathione dehydrogenase / alcohol dehydrogenase: adhB (Rv0761c); alcohol dehydrogenase, propanol-preferring: adhA (Rv1862).
- (2-Naphthyl)methanol => 2-Naphthaldehyde. (2-Naphthyl)methanol + NAD+ <=> 2-Naphthaldehyde + NADH + H+ (R06927, EC 1.1.1.1). Catalysed by alcohol dehydrogenase: adh; S-(hydroxymethyl)glutathione dehydrogenase / alcohol dehydrogenase: adhB; alcohol dehydrogenase, propanol-preferring: adhA.

[Compounds on the reference map, across all species]
Catechol; Succinyl-CoA; 2,5-Dihydroxybenzoate; Salicylate; Naphthalene; (2-Naphthyl)methanol; 2,3-Dihydroxytoluene; Naphthalene-1,2-diol; 1-Hydroxy-2-naphthoate; cis-1,2-Dihydronaphthalene-1,2-diol; Salicylaldehyde; trans-o-Hydroxybenzylidenepyruvate; 2-Hydroxychromene-2-carboxylate; 4-Methylcatechol; 1-Methylnaphthalene; cis-1,2-Dihydroxy-1,2-dihydro-8-methylnaphthalene; 1,2-Dihydroxy-8-methylnaphthalene; 2-Hydroxy-8-methylchromene-2-carboxylate; 2-Hydroxy-3-methylbenzalpyruvate; 3-Methylsalicylaldehyde; 3-Methylsalicylate; 1-Hydroxymethylnaphthalene; 1-Naphthaldehyde; 1-Naphthoic acid; cis-1,2-Dihydroxy-1,2-dihydro-8-carboxynaphthalene; 1,2-Dihydroxy-8-carboxynaphthalene; 2-Carboxy-2-hydroxy-8-carboxychromene; 2-Hydroxy-3-carboxybenzalpyruvate; 3-Formylsalicylic acid; 2-Hydroxyisophthalic acid; 2-Methylnaphthalene; 2-Naphthaldehyde; 4-Formylsalicylic acid; 2-Naphthoic acid; cis-1,2-Dihydroxy-1,2-dihydro-7-methylnaphthalene; 4-Methylsalicylate; cis-1,2-Dihydroxy-1,2-dihydro-7-hydroxymethylnaphthalene; 1,2-Dihydroxy-7-hydroxymethylnaphthalene; 2-Hydroxy-7-hydroxymethylchromene-2-carboxylate; 2-Hydroxy-4-hydroxymethylbenzalpyruvate; 4-Hydroxymethylsalicylaldehyde; 4-Hydroxymethylsalicylate; 4-Hydroxymethylcatechol; 5,6,7,8-Tetrahydro-2-naphthoic acid; cis-2-Carboxycyclohexyl-acetic acid; Decahydro-2-naphthoic acid; Tetralin; 2-Naphtylmethylsuccinic acid; Naphthyl-2-methyl-succinyl-CoA; Naphthyl-2-methylene-succinyl-CoA; Naphthyl-2-hydroxymethyl-succinyl CoA; Naphthyl-2-oxomethyl-succinyl-CoA; 2-Naphthoyl-CoA; 1,6-Naphthalenedisulfonic acid; 2,6-Naphthalenedisulfonic acid; 1,2-Dihydroxynaphthalene-6-sulfonate; (Z)-4-(2-Hydroxy-5-sulfonatophenyl)-2-oxo-3-butenoate; 5-Sulfosalicylate; 1-Naphthalenesulfonic acid; 2-Naphthalenesulfonic acid

[Related pathways]
- Tyrosine metabolism; Benzoate degradation; Xylene degradation

[References]
- Kim SJ et al. Molecular cloning and expression of genes encoding a novel dioxygenase involved in low- and high-molecular-weight polycyclic aromatic hydrocarbon degradation in Mycobacterium vanbaalenii PYR-1. Appl Environ Microbiol 72:1045-54 (2006) doi:10.1128/AEM.72.2.1045-1054.2006
- Denome SA et al. Metabolism of dibenzothiophene and naphthalene in Pseudomonas strains: complete DNA sequence of an upper naphthalene catabolic pathway. J Bacteriol 175:6890-901 (1993) PMID:8226631
- Eaton RW and Chapman PJ. Bacterial metabolism of naphthalene: construction and use of recombinant bacteria to study ring cleavage of 1,2-dihydroxynaphthalene and subsequent reactions. J Bacteriol 174:7542-54 (1992) PMID:1447127
- Morawski B et al. 2-Naphthoate catabolic pathway in Burkholderia strain JT 1500. J Bacteriol 179:115-21 (1997) PMID:8981987
- Safinowski M and Meckenstock RU. Enzymatic reactions in anaerobic 2-methylnaphthalene degradation by the sulphate-reducing enrichment culture N 47. FEMS Microbiol Lett 240:99-104 (2004) doi:10.1016/j.femsle.2004.09.014
- Annweiler E et al. Anaerobic degradation of 2-methylnaphthalene by a sulfate-reducing enrichment culture. Appl Environ Microbiol 66:5329-33 (2000) doi:10.1128/AEM.66.12.5329-5333.2000
- Annweiler E et al. Identical ring cleavage products during anaerobic degradation of naphthalene, 2-methylnaphthalene, and tetralin indicate a new metabolic pathway. Appl Environ Microbiol 68:852-8 (2002) doi:10.1128/AEM.68.2.852-858.2002
- Aitken CM et al. Anaerobic hydrocarbon biodegradation in deep subsurface oil reservoirs. Nature 431:291-4 (2004) doi:10.1038/nature02922
- Selesi D et al. Combined genomic and proteomic approaches identify gene clusters involved in anaerobic 2-methylnaphthalene degradation in the sulfate-reducing enrichment culture N47. J Bacteriol 192:295-306 (2010) doi:10.1128/JB.00874-09
